Dimethylallyl diphosphate biosynthesis in Hymenobacter oligotrophus

Class: Isoprenoid biosynthesis. Proteins placed by automatic annotation (unreviewed entries).

Sub-pathway: dimethylallyl diphosphate from (2E)-4-hydroxy-3-methylbutenyl diphosphate
Step 1 of 1: 4-hydroxy-3-methylbut-2-enyl diphosphate reductase (EC 1.17.7.4). Genes: ispH (D3Y59_09705, A0A3B7R0L6), ispH (D3Y59_07870, A0A3B7R0U8)
  dimethylallyl diphosphate + 2 oxidized [2Fe-2S]-[ferredoxin] + H2O = (2E)-4-hydroxy-3-methylbut-2-enyl diphosphate + 2 reduced [2Fe-2S]-[ferredoxin] + 2 H(+) [RHEA:24825]
  isopentenyl diphosphate + 2 oxidized [2Fe-2S]-[ferredoxin] + H2O = (2E)-4-hydroxy-3-methylbut-2-enyl diphosphate + 2 reduced [2Fe-2S]-[ferredoxin] + 2 H(+) [RHEA:24488]
